Lipopolysaccharide biosynthesis in Ectothiorhodospira marina

Class: Bacterial outer membrane biogenesis. Proteins placed by automatic annotation (unreviewed entries).

Member: 3-deoxy-8-phosphooctulonate synthase (EC 2.5.1.55). Genes: kdsA (SAMN05444515_106109, A0A1H7KVE5)
  D-arabinose 5-phosphate + phosphoenolpyruvate + H2O = 3-deoxy-alpha-D-manno-2-octulosonate-8-phosphate + phosphate [RHEA:14053]
Member: Kdo2-lipid IVA acyltransferase (EC 2.3.1.241). Genes: lpxL (SAMN05444515_10254, A0A1H7H3B3)
  an alpha-Kdo-(2->4)-alpha-Kdo-(2->6)-lipid IVA + a fatty acyl-[ACP] = an alpha-Kdo-(2->4)-alpha-Kdo-(2->6)-(acyl)-lipid IVA + holo-[ACP] [RHEA:69396]
